Organism: Chenopodium quinoa
Source: MapMan bin assignment (PLAZA 5.0)

E4 multiubiquitination enzyme (2):
- AUR62034478
- LOC110735062 (probable ubiquitin conjugation factor E4)

Adaptor (2):
LOC110705049, LOC110698500

Deubiquinating protease (2):
- LOC110711902 (ubiquitin thioesterase otubain-like)
- AUR62028841

Deglycosylating peptide:N-glycanase (2):
- AUR62004929
- LOC110737107 (peptide-N(4)-(N-acetyl-beta-glucosaminyl)asparagine amidase-like)

MapMan bin: Protein homeostasis > ubiquitin-proteasome system > membrane-associated protein degradation > ER-associated protein degradation (ERAD) > substrate processing
Identifier: 19.2.4.2.3
Parent bin: Protein homeostasis > ubiquitin-proteasome system > membrane-associated protein degradation > ER-associated protein degradation (ERAD)
Child terms with annotated genes: Protein homeostasis > ubiquitin-proteasome system > membrane-associated protein degradation > ER-associated protein degradation (ERAD) > substrate processing > E4 multiubiquitination enzyme (UFD2) (2); Protein homeostasis > ubiquitin-proteasome system > membrane-associated protein degradation > ER-associated protein degradation (ERAD) > substrate processing > ubiquitin-binding adaptor (UFD3) (2); Protein homeostasis > ubiquitin-proteasome system > membrane-associated protein degradation > ER-associated protein degradation (ERAD) > substrate processing > deubiquinating protease (OTU1) (2); Protein homeostasis > ubiquitin-proteasome system > membrane-associated protein degradation > ER-associated protein degradation (ERAD) > substrate processing > deglycosylating peptide:N-glycanase (PNG1) (2)
